MapMan bin: Phytohormone action > abscisic acid > conjugation and degradation > abscisic acid hydroxylase
Species: Saccharum spontaneum
Database: MapMan bin assignment (PLAZA 5.0)
Identifier: 11.1.3.2
Parent bin: Phytohormone action > abscisic acid > conjugation and degradation

Genes assigned to this bin (9):
Sspon.02G0013240-1A, Sspon.02G0013240-1P, Sspon.02G0013240-2B, Sspon.02G0013240-3C, Sspon.02G0013240-4D, Sspon.04G0005430-1A, Sspon.04G0005430-1P, Sspon.04G0005430-2C, Sspon.04G0005430-3D
